MapMan bin: Protein translocation > peroxisome > importomer translocation system > receptor export system > Pex1-Pex6 subcomplex > component Pex1
Species: Physcomitrium patens
Database: MapMan bin assignment (MapMan store resource 542)
Identifier: 23.4.1.5.1.1
Parent bin: Protein translocation > peroxisome > importomer translocation system > receptor export system > Pex1-Pex6 subcomplex

Genes assigned to this bin (1):
- pp3c8_20390v3.1
